L-glutamate degradation IV

Organism: Physcomitrella patens
Source: MossCyc enzyme list, placed on PMN pathways by enzyme name (computationally predicted pathway/genome database)

Steps:
1. L-glutamate + H+ => 4-aminobutanoate + CO2 (EC 4.1.1.15; GLUTDECARBOX-RXN)
   enzyme: glutamate decarboxylase A, encoded by Pp3c2_9290, Pp3c23_8800, Pp3c14_21530, Pp3c8_7810, Pp3c17_22200
2. 4-aminobutanoate + 2-oxoglutarate => succinate semialdehyde + L-glutamate (EC 2.6.1.19; GABATRANSAM-RXN)
   enzyme: 4-aminobutyrate aminotransferase, encoded by Pp3s30_720, Pp3c1_32910, Pp3c6_25350
3. H+ + NADPH + succinate semialdehyde => NADP+ + 4-hydroxybutanoate (EC 1.1.1; RXN-11002)
   enzyme: succinate semialdehyde reductase (NADPH), encoded by Pp3c10_670, Pp3c23_12960
4. 4-aminobutanoate + pyruvate => succinate semialdehyde + L-alanine (EC 2.6.1.96; RXN-6902)
   enzyme: gamma aminobutyrate transaminase, encoded by Pp3c1_32910
   follows step 1
5. succinate semialdehyde + H2O + NAD+ => succinate + NADH + 2 H+ (EC 1.2.1.24; SUCCINATE-SEMIALDEHYDE-DEHYDROGENASE-RXN)
   enzyme: succinate semialdehyde dehydrogenase (NAD+), encoded by Pp3c6_27580, Pp3c26_10958, Pp3c20_21110, Pp3c6_25370, Pp3c1_16240, Pp3c26_10950
   enzyme: succinate-semialdehyde dehydrogenase, encoded by Pp3s58_320
   follows step 2

Genes (17): Pp3c2_9290, Pp3c23_8800, Pp3c14_21530, Pp3c8_7810, Pp3c17_22200, Pp3s30_720, Pp3c1_32910, Pp3c6_25350, Pp3c10_670, Pp3c23_12960, Pp3c6_27580, Pp3c26_10958, Pp3c20_21110, Pp3c6_25370, Pp3c1_16240, Pp3c26_10950, Pp3s58_320

Identifier: PWY-4321
Synonyms: GABA shunt; 4-aminobutyrate shunt; γ-aminobutyrate shunt
Pathway class: L-glutamate Degradation
Evidence in the reference record: computational

Summary (from the reference record of this pathway):
4-aminobutanoate (GABA) is the major inhibitory neurotransmitter in the mammalian brain. Recent findings suggest that GABA has a role as a signal molecule in plants as well [PMID 15003233]. In both animals and plants GABA is produced by the cytosolic enzyme glutamate decarboxylase. GABA is degraded to succinate by the enzymes γ-aminobutyrate transaminase and NAD-dependent succinate semialdehyde dehydrogenase. The transamination of (GABA) with 2-oxoglutarate to form succinate semialdehyde was first discovered in mammalian brain [PMID 13044808]. The action of these three enzymes combined defines a short pathway known as the GABA shunt, since it channels glutamate into the the TCA cycle I (prokaryotic) bypassing two steps of that cycle. This eukaryotic pathway starts at the cytosol, where GABA is formed from glutamate. GABA then enters the mytochondrion, where the other two enzymes operate [PMID 15003233]. An alternative route of converting succinic semialdehyde is via the cytosolic enzyme γ-hydroxybutyrate dehydrogenase. The role of the alternative product 4-hydroxybutyrate in plants is unclear. While mammals only have 2-oxoglutarate-dependent GABA-transaminase (see GABA shunt), both 2-oxoglutarate-dependent and pyruvate-dependent GABA-transaminase activities have been detected in crude plant extracts. The physiological roles and significance of this pathway include: 1) Assimilates carbons from glutamate to succinate which then enters the TCA cycle and thus functions as part of the mechanism plants use to maintain the carbon-nitrogen balance; 2) Protects plants from oxidative stress by providing the mitochondrial respiratory chain with NADH and succinate, generated in the succinic semialdehyde dehydrogenase reaction; 3) Glutamate decarboxylase (GAD) is activated by acidic pH, and that the reaction catalyzed by GAD removes protons suggesting the pathway may also regulate the cytosolic pH balance; 4) The intermediate metabolite γ-aminobutyrate (GABA) is speculated to function as a nitrogen storage form, a deterrent of plant pathogen, an osmo-regulator, and a plant signal molecule involved in pollen tube growth. For a comprehensive review see [PMID 15003233].
